Organism: Alkalispirochaeta americana. Proteins placed by automatic annotation (unreviewed entries).

Sub-pathway: 2-hydroxy-3-oxobutyl phosphate from D-ribulose 5-phosphate
Step 1 of 1: 3,4-dihydroxy-2-butanone-4-phosphate synthase (EC 4.1.99.12); GTP cyclohydrolase II (EC 3.5.4.25). Genes: ribA (SAMN05920897_11064, A0A1N6TIA6)
  D-ribulose 5-phosphate = (2S)-2-hydroxy-3-oxobutyl phosphate + formate + H(+) [RHEA:18457]
  GTP + 4 H2O = 2,5-diamino-6-hydroxy-4-(5-phosphoribosylamino)-pyrimidine + formate + 2 phosphate + 3 H(+) [RHEA:23704]

Sub-pathway: 5-amino-6-(D-ribitylamino)uracil from GTP
Step 2 of 4: diaminohydroxyphosphoribosylaminopyrimidine deaminase (EC 3.5.4.26); 5-amino-6-(5-phosphoribosylamino)uracil reductase (EC 1.1.1.193). Genes: SAMN05920897_11066 (A0A1N6TI48)
  2,5-diamino-6-hydroxy-4-(5-phosphoribosylamino)-pyrimidine + H2O + H(+) = 5-amino-6-(5-phospho-D-ribosylamino)uracil + NH4(+) [RHEA:21868]
  5-amino-6-(5-phospho-D-ribitylamino)uracil + NADP(+) = 5-amino-6-(5-phospho-D-ribosylamino)uracil + NADPH + H(+) [RHEA:17845]

Sub-pathway: riboflavin from 2-hydroxy-3-oxobutyl phosphate and 5-amino-6-(D-ribitylamino)uracil
Step 1 of 2: 6,7-dimethyl-8-ribityllumazine synthase (EC 2.5.1.78). Genes: ribH (SAMN05920897_11063, A0A1N6THG4)
  (2S)-2-hydroxy-3-oxobutyl phosphate + 5-amino-6-(D-ribitylamino)uracil = 6,7-dimethyl-8-(1-D-ribityl)lumazine + phosphate + 2 H2O + H(+) [RHEA:26152]

Pathway: riboflavin biosynthesis (cofactor biosynthesis) in Alkalispirochaeta americana.
